Phosphatidylglycerol biosynthesis in Allofranklinella schreckenbergeri

Class: Phospholipid metabolism. Proteins placed by automatic annotation (unreviewed entries).

Sub-pathway: phosphatidylglycerol from CDP-diacylglycerol
Step 2 of 2: phosphatidylglycerophosphatase (EC 3.1.3.27). Genes: EBQ25_05930 (A0A3M6QCN4)
  a 1,2-diacyl-sn-glycero-3-phospho-(1'-sn-glycero-3'-phosphate) + H2O = a 1,2-diacyl-sn-glycero-3-phospho-(1'-sn-glycerol) + phosphate [RHEA:33751]
